PlantSEED subsystem: Chlorophyll Biosynthesis

Organism: Coccomyxa subellipsoidea C-169. PlantSEED functional roles with their genes and reactions; genes were assigned by protein similarity to curated Arabidopsis enzymes.

Uroporphyrinogen III decarboxylase (EC 4.1.1.37)
  genes: 12409, 11046, 36798
  4 H+ + UroporphyrinogenIII => 4 CO2 + CoproporphyrinogenIII
Coproporphyrinogen III oxidase, aerobic (EC 1.3.3.3)
  genes: 38117, 17262
  O2 + 2 H+ + CoproporphyrinogenIII => 2 H2O + 2 CO2 + ProtoporphyrinogenIX
Protoporphyrinogen IX oxidase, aerobic, HemY (EC 1.3.3.4)
  genes: 43582
  3 O2 + 2 ProtoporphyrinogenIX <=> 6 H2O + 2 Protoporphyrin
Protoporphyrin IX Mg-chelatase subunit D (EC 6.6.1.1)
  genes: 54337
  H2O + ATP + Mg + Protoporphyrin <=> ADP + Phosphate + 3 H+ + Mg-protoporphyrin IX
Protoporphyrin IX Mg-chelatase subunit H (EC 6.6.1.1)
  genes: 12706, 62355
  H2O + ATP + Mg + Protoporphyrin <=> ADP + Phosphate + 3 H+ + Mg-protoporphyrin IX
Protoporphyrin IX Mg-chelatase subunit I (EC 6.6.1.1)
  genes: 35407
  H2O + ATP + Mg + Protoporphyrin <=> ADP + Phosphate + 3 H+ + Mg-protoporphyrin IX
Mg-protoporphyrin O-methyltransferase (EC 2.1.1.11)
  genes: 20752
  S-Adenosyl-L-methionine + Mg-protoporphyrin IX <=> S-Adenosyl-homocysteine + Mg-Protoporphyrin IX 13-monomethyl ester
Mg protoporphyrin IX monomethyl ester oxidative cyclase (aerobic) (EC 1.14.13.81)
  genes: 35563
  NADPH + O2 + H+ + Mg-Protoporphyrin IX 13-monomethyl ester => H2O + NADP + 13(1)-Hydroxy-Mg-protoporphyrin IX 13-monomethyl ester
  NADPH + O2 + H+ + 13(1)-Oxo-Mg-protoporphyrin IX 13-monomethyl ester => 2 H2O + NADP + Divinylprotochlorophyllide
  NADPH + O2 + H+ + 13(1)-Hydroxy-Mg-protoporphyrin IX 13-monomethyl ester => 2 H2O + NADP + 13(1)-Oxo-Mg-protoporphyrin IX 13-monomethyl ester
Divinyl (proto)chlorophyllide a 8-vinyl-reductase (EC 1.3.1.75)
  genes: 35797
  NADPH + H+ + Divinylprotochlorophyllide <=> NADP + monovinyl protochlorophyllide a
Geranylgeranyl diphosphate reductase (EC 1.3.1.83)
  genes: 31829
  NADPH + H+ + Tetrahydrogeranylgeranyl diphosphate => NADP + Phytyl diphosphate
  NADPH + H+ + Dihydrogeranylgeranyl diphosphate => NADP + Tetrahydrogeranylgeranyl diphosphate
  NADPH + H+ + Geranylgeranyl diphosphate => NADP + Dihydrogeranylgeranyl diphosphate
  NADPH + H+ + GG-chl a <=> NADP + dihydroGG-chl a
  NADPH + 2 H+ + tetrahydroGG-chl a <=> NADP + Chlorophyll a
  NADPH + H+ + dihydroGG-chl a <=> NADP + tetrahydroGG-chl a
Chlorophyll a synthase ChlG (EC 2.5.1.62)
  genes: 27450
  2 H+ + Chlorophyllide + Phytyl diphosphate <=> PPi + Chlorophyll a
  H+ + Geranylgeranyl diphosphate + Chlorophyllide <=> PPi + GG-chl a
Light-dependent protochlorophyllide reductase (EC 1.3.1.33)
  genes: 65591
  NADP + Chlorophyllide <=> NADPH + H+ + monovinyl protochlorophyllide a

Class: Cofactors

MetaCyc pathways covered: 3,8-divinyl-chlorophyllide a biosynthesis I (aerobic, light-dependent); chlorophyll a biosynthesis II; chlorophyll a biosynthesis I